Dimethylallyl diphosphate biosynthesis in Thermanaeromonas toyohensis ToBE

Class: Isoprenoid biosynthesis. Proteins placed by automatic annotation (unreviewed entries).

Sub-pathway: dimethylallyl diphosphate from (2E)-4-hydroxy-3-methylbutenyl diphosphate
Step 1 of 1: 4-hydroxy-3-methylbut-2-enyl diphosphate reductase (EC 1.17.7.4). Genes: ispH (SAMN00808754_2273, A0A1W1VY52)
  isopentenyl diphosphate + 2 oxidized [2Fe-2S]-[ferredoxin] + H2O = (2E)-4-hydroxy-3-methylbut-2-enyl diphosphate + 2 reduced [2Fe-2S]-[ferredoxin] + 2 H(+) [RHEA:24488]
  dimethylallyl diphosphate + 2 oxidized [2Fe-2S]-[ferredoxin] + H2O = (2E)-4-hydroxy-3-methylbut-2-enyl diphosphate + 2 reduced [2Fe-2S]-[ferredoxin] + 2 H(+) [RHEA:24825]
